Carbohydrate-active enzymes of one genome, by CAZy family (locus or protein name [GenBank protein]).
Glycoside Hydrolases (GH) in 47 proteins; GlycosylTransferases (GT) in 35 proteins; Carbohydrate Esterases (CE) in 3 proteins; Auxiliary Activitys (AA) in 1 proteins; Carbohydrate-Binding Modules (CBM) in 18 proteins

GH1 (1): LMCDFJHI_02021 (GmuD) [CAJ1825739.1]
GH3 (1): LMCDFJHI_00864 (BglB) [CAJ1782625.1]
GH4 (1): LMCDFJHI_02426 (AglB) [CAJ1841181.1]
GH9 (1): LMCDFJHI_01386 [CAJ1801907.1]
GH13 (6): LMCDFJHI_01407 (MalS) [CAJ1802749.1]; LMCDFJHI_03687 (MalL) [CAJ1890778.1]; LMCDFJHI_02012 (TreC) [CAJ1825386.1]; LMCDFJHI_01757 [CAJ1816209.1]; LMCDFJHI_03836 (TaM) [CAJ1896289.1]; LMCDFJHI_02948 (NplT) [CAJ1861300.1]
GH16 (1): LMCDFJHI_03647 (Glpq_2) (fragment) [CAJ1888669.1]
GH18 (1): LMCDFJHI_01615 (Chia_2) [CAJ1810689.1]
GH20 (2): LMCDFJHI_01390 (ExoI) (fragment) [CAJ1802074.1]; LMCDFJHI_01146 (ChB) [CAJ1792943.1]
GH23 (8): LMCDFJHI_00910 (Mltf_2) [CAJ1784374.1]; LMCDFJHI_02842 (Mltf_4) [CAJ1856956.1]; LMCDFJHI_02111 [CAJ1829260.1]; LMCDFJHI_01985 (MltC) [CAJ1824597.1]; LMCDFJHI_01633 (Mltf_3) [CAJ1811327.1]; LMCDFJHI_00634 (Mltf_1) [CAJ1774442.1]; LMCDFJHI_03835 (Mltf_5) [CAJ1896271.1]; LMCDFJHI_01118 (SlT) [CAJ1791957.1]
GH23+CBM50+CBM50+CBM50 (1): LMCDFJHI_01113 (MltD) [CAJ1791742.1]
GH32 (1): LMCDFJHI_01297 (ScrB) [CAJ1798766.1]
GH36 (1): LMCDFJHI_00734 [CAJ1777859.1]
GH53 (2): LMCDFJHI_00712 (Ganb_1) [CAJ1777044.1]; LMCDFJHI_00713 (Ganb_2) [CAJ1777084.1]
GH73 (1): LMCDFJHI_04012 (FlgJ) [CAJ1902928.1]
GH77 (1): LMCDFJHI_03308 (MalQ) [CAJ1875290.1]
GH84 (1): LMCDFJHI_01192 [CAJ1794848.1]
GH102 (1): LMCDFJHI_00347 (MltA) [CAJ1765421.1]
GH103 (3): LMCDFJHI_00508 [CAJ1770392.1]; LMCDFJHI_03598 (Mltb_2) (fragment) [CAJ1886447.1]; LMCDFJHI_01134 (Mltb_1) [CAJ1792525.1]
GH104 (1): LMCDFJHI_00100 [CAJ1759507.1]
GHnc (2): LMCDFJHI_03245 [CAJ1872931.1]; LMCDFJHI_03151 [CAJ1869085.1]
GT1 (2): LMCDFJHI_01707 [CAJ1814294.1]; LMCDFJHI_03578 (RebG) [CAJ1885623.1]
GT2 (9): LMCDFJHI_01598 (Arnc_2) (fragment) [CAJ1810000.1]; LMCDFJHI_01597 (Arnc_1) (fragment) [CAJ1809960.1]; LMCDFJHI_03966 [CAJ1901288.1]; LMCDFJHI_03153 (IcaA) [CAJ1869172.1]; LMCDFJHI_03463 [CAJ1881172.1]; LMCDFJHI_03157 (PgaC) [CAJ1869291.1]; LMCDFJHI_03971 (Arnc_3) [CAJ1901502.1]; LMCDFJHI_03748 [CAJ1892976.1]; LMCDFJHI_02606 [CAJ1848124.1]
GT4 (1): LMCDFJHI_02380 (PglJ) [CAJ1839277.1]
GT4+CE4 (1): LMCDFJHI_02379 [CAJ1839234.1]
GT5 (1): LMCDFJHI_02001 (GlgA) [CAJ1825158.1]
GT9 (5): LMCDFJHI_02557 [CAJ1846199.1]; LMCDFJHI_02605 [CAJ1848082.1]; LMCDFJHI_02375 (Rfaf_1) [CAJ1839101.1]; LMCDFJHI_02607 (Rfaf_2) [CAJ1848165.1]; LMCDFJHI_02376 [CAJ1839109.1]
GT19 (1): LMCDFJHI_01433 (LpxB) [CAJ1803755.1]
GT25 (1): LMCDFJHI_02377 [CAJ1839151.1]
GT28 (1): LMCDFJHI_02099 (MurG) [CAJ1828794.1]
GT30 (1): LMCDFJHI_02608 (WaaA) [CAJ1848206.1]
GT35 (1): LMCDFJHI_00610 (MalP) [CAJ1773669.1]
GT51 (4): LMCDFJHI_00979 (PbpC) [CAJ1786869.1]; LMCDFJHI_03659 (MrcA) [CAJ1889382.1]; LMCDFJHI_03335 (MrcB) [CAJ1876302.1]; LMCDFJHI_00514 (MtgA) [CAJ1770610.1]
GT83 (1): LMCDFJHI_01602 (ArnT) [CAJ1810172.1]
GT84+GH189+GH94 (1): LMCDFJHI_01500 (NdvB) [CAJ1806352.1]
GT104 (1): LMCDFJHI_03626 [CAJ1887504.1]
GT119 (2): LMCDFJHI_02100 (FtsW) [CAJ1828838.1]; LMCDFJHI_03599 (MrdB) [CAJ1886452.1]
GT121 (1): LMCDFJHI_02378 [CAJ1839194.1]
GTnc (1): LMCDFJHI_03746 [CAJ1892894.1]
CE4+GH153 (1): LMCDFJHI_03156 (PgaB) [CAJ1869250.1]
CE11 (1): LMCDFJHI_02094 (LpxC) [CAJ1828578.1]
AA10 (1): LMCDFJHI_03146 (Gbpa_2) [CAJ1868906.1]
CBM5+CBM5 (1): LMCDFJHI_01614 (Chia_1) (fragment) [CAJ1810646.1]
CBM5+GH19+CBM73 (1): LMCDFJHI_01610 [CAJ1810478.1]
CBM34+GH13 (1): LMCDFJHI_02329 (MalZ) [CAJ1837351.1]
CBM41+CBM48+GH13 (1): LMCDFJHI_03174 (Glgx_2) [CAJ1869991.1]
CBM48+GH13 (3): LMCDFJHI_03309 (GlgB) [CAJ1875331.1]; LMCDFJHI_00573 (Glgx_1) [CAJ1772300.1]; LMCDFJHI_03310 (Glgx_3) [CAJ1875373.1]
CBM50 (2): LMCDFJHI_02687 [CAJ1851121.1]; LMCDFJHI_01669 [CAJ1812759.1]
CBM50+CBM50 (1): LMCDFJHI_01768 [CAJ1816566.1]
CBM73 (1): LMCDFJHI_03145 (Gbpa_1) (fragment) [CAJ1868903.1]
CBM73+GH18+CBM5 (1): LMCDFJHI_03419 [CAJ1879344.1]
CBMnc (2): LMCDFJHI_02550 [CAJ1845907.1]; LMCDFJHI_03219 [CAJ1871917.1]

Name of this entry: Aeromonas salmonicida isolate SAIC03.